Polypeptide chain elongation in Terrapene triunguis

Class: Protein biosynthesis. Proteins placed by automatic annotation (unreviewed entries).

Member: protein-synthesizing GTPase (EC 3.6.5.3). Genes: GFM1 (A0A674I7I5)
  GTP + H2O = GDP + phosphate + H(+) [RHEA:19669]
